Organism: Nicotiana tomentosiformis
Source: PlantRegMap

Genes with the motif in their promoter (668):
LOC104084475, LOC104084528, LOC104084548, LOC104084559, LOC104084650, LOC104084685, LOC104084705, LOC104084853, LOC104084865, LOC104084917, LOC104084945, LOC104084966, LOC104084994, LOC104085119, LOC104085124, LOC104085235, LOC104085238, LOC104085266, LOC104085293, LOC104085380, LOC104085412, LOC104085503, LOC104085518, LOC104085572, LOC104085669,
LOC104085712, LOC104085920, LOC104085923, LOC104085997, LOC104086036, LOC104086143, LOC104086178, LOC104086311, LOC104086376, LOC104086381, LOC104086453, LOC104086517, LOC104086518, LOC104086632, LOC104086658, LOC104086675, LOC104086680, LOC104086863, LOC104086935, LOC104087033, LOC104087111, LOC104087142, LOC104087176, LOC104087193, LOC104087241,
LOC104087268, LOC104087292, LOC104087354, LOC104087555, LOC104087606, LOC104087645, LOC104087663, LOC104087666, LOC104087716, LOC104087767, LOC104087794, LOC104087870, LOC104087987, LOC104088048, LOC104088155, LOC104088212, LOC104088232, LOC104088341, LOC104088347, LOC104088396, LOC104088544, LOC104088592, LOC104088668, LOC104088678, LOC104088708,
LOC104088726, LOC104088801, LOC104088917, LOC104088998, LOC104089203, LOC104089253, LOC104089456, LOC104089477, LOC104089496, LOC104089540, LOC104089690, LOC104089714, LOC104089743, LOC104089761, LOC104089762, LOC104089806, LOC104089844, LOC104089849, LOC104089893, LOC104089970, LOC104089997, LOC104089999, LOC104090012, LOC104090018, LOC104090065,
LOC104090245, LOC104090266, LOC104090267, LOC104090281, LOC104090307, LOC104090364, LOC104090703, LOC104090732, LOC104090746, LOC104090768, LOC104090793, LOC104090857, LOC104090934, LOC104091026, LOC104091082, LOC104091102, LOC104091129, LOC104091174, LOC104091310, LOC104091396, LOC104091463, LOC104091471, LOC104091476, LOC104091551, LOC104091623,
LOC104091674, LOC104091694, LOC104091720, LOC104091734, LOC104091741, LOC104091852, LOC104091894, LOC104092151, LOC104092159, LOC104092298, LOC104092320, LOC104092358, LOC104092380, LOC104092518, LOC104092526, LOC104092626, LOC104092627, LOC104092628, LOC104092654, LOC104092735, LOC104092752, LOC104092753, LOC104092754, LOC104092755, LOC104092847,
LOC104092993, LOC104093002, LOC104093106, LOC104093140, LOC104093292, LOC104093293, LOC104093457, LOC104093493, LOC104093562, LOC104093673, LOC104093717, LOC104093735, LOC104093736, LOC104093738, LOC104093835, LOC104093849, LOC104093863, LOC104093992, LOC104093998, LOC104094013, LOC104094024, LOC104094031, LOC104094091, LOC104094096, LOC104094223,
LOC104094269, LOC104094344, LOC104094536, LOC104094610, LOC104094650, LOC104094707, LOC104094788, LOC104094952, LOC104094987, LOC104095079, LOC104095142, LOC104095147, LOC104095204, LOC104095251, LOC104095421, LOC104095667, LOC104095694, LOC104095766, LOC104095808, LOC104095929, LOC104095993, LOC104096036, LOC104096154, LOC104096228, LOC104096446,
LOC104096463, LOC104096523, LOC104096527, LOC104096534, LOC104096591, LOC104096680, LOC104096688, LOC104096797, LOC104096820, LOC104096980, LOC104097001, LOC104097034, LOC104097109, LOC104097114, LOC104097161, LOC104097222, LOC104097236, LOC104097315, LOC104097452, LOC104097457, LOC104097465, LOC104097467, LOC104097526, LOC104097528, LOC104097564,
LOC104097571, LOC104097587, LOC104097663, LOC104097685, LOC104097690, LOC104097751, LOC104097756, LOC104097760, LOC104097778, LOC104097803, LOC104097865, LOC104097925, LOC104098137, LOC104098174, LOC104098186, LOC104098224, LOC104098254, LOC104098322, LOC104098381, LOC104098512, LOC104098651, LOC104098739, LOC104098790, LOC104098832, LOC104098856,
LOC104098865, LOC104098996, LOC104099001, LOC104099066, LOC104099067, LOC104099127, LOC104099130, LOC104099147, LOC104099148, LOC104099149, LOC104099249, LOC104099277, LOC104099289, LOC104099298, LOC104099333, LOC104099376, LOC104099416, LOC104099544, LOC104099690, LOC104099703, LOC104099733, LOC104099783, LOC104099872, LOC104099899, LOC104099975,
LOC104099988, LOC104100036, LOC104100071, LOC104100087, LOC104100201, LOC104100242, LOC104100450, LOC104100542, LOC104100655, LOC104100679, LOC104100910, LOC104100915, LOC104100936, LOC104100988, LOC104101023, LOC104101136, LOC104101188, LOC104101324, LOC104101377, LOC104101457, LOC104101516, LOC104101542, LOC104101571, LOC104101580, LOC104101598,
LOC104101602, LOC104101723, LOC104101724, LOC104101779, LOC104101816, LOC104101850, LOC104101889, LOC104101913, LOC104101963, LOC104101987, LOC104102021, LOC104102026, LOC104102046, LOC104102088, LOC104102143, LOC104102212, LOC104102221, LOC104102374, LOC104102417, LOC104102477, LOC104102505, LOC104102555, LOC104102565, LOC104102612, LOC104102652,
LOC104102702, LOC104102765, LOC104102767, LOC104102897, LOC104102898, LOC104103000, LOC104103013, LOC104103112, LOC104103323, LOC104103434, LOC104103452, LOC104103454, LOC104103474, LOC104103549, LOC104103566, LOC104103567, LOC104103599, LOC104103604, LOC104103677, LOC104103761, LOC104103884, LOC104103904, LOC104103962, LOC104103975, LOC104103982,
LOC104104174, LOC104104195, LOC104104342, LOC104104344, LOC104104477, LOC104104490, LOC104104495, LOC104104631, LOC104104722, LOC104104817, LOC104104855, LOC104104866, LOC104104881, LOC104104960, LOC104105074, LOC104105161, LOC104105217, LOC104105227, LOC104105259, LOC104105299, LOC104105378, LOC104105391, LOC104105402, LOC104105407, LOC104105436,
LOC104105512, LOC104105743, LOC104105771, LOC104105835, LOC104105867, LOC104105881, LOC104105955, LOC104105995, LOC104106017, LOC104106019, LOC104106139, LOC104106168, LOC104106220, LOC104106267, LOC104106301, LOC104106413, LOC104106607, LOC104106682, LOC104106757, LOC104106769, LOC104106774, LOC104106802, LOC104106885, LOC104106896, LOC104106909,
LOC104106932, LOC104106957, LOC104107002, LOC104107012, LOC104107083, LOC104107084, LOC104107099, LOC104107130, LOC104107132, LOC104107152, LOC104107233, LOC104107271, LOC104107279, LOC104107293, LOC104107348, LOC104107355, LOC104107401, LOC104107462, LOC104107617, LOC104107661, LOC104107668, LOC104107680, LOC104107854, LOC104107903, LOC104107916,
LOC104107979, LOC104107992, LOC104108092, LOC104108216, LOC104108241, LOC104108246, LOC104108283, LOC104108314, LOC104108318, LOC104108347, LOC104108357, LOC104108385, LOC104108486, LOC104108602, LOC104108637, LOC104108643, LOC104108656, LOC104108779, LOC104108810, LOC104108834, LOC104108894, LOC104109030, LOC104109035, LOC104109050, LOC104109055,
LOC104109141, LOC104109175, LOC104109251, LOC104109358, LOC104109413, LOC104109463, LOC104109499, LOC104109545, LOC104109562, LOC104109575, LOC104109583, LOC104109626, LOC104109642, LOC104109680, LOC104109684, LOC104109783, LOC104109874, LOC104109931, LOC104109954, LOC104110102, LOC104110255, LOC104110451, LOC104110486, LOC104110559, LOC104110701,
LOC104110713, LOC104110758, LOC104110781, LOC104110861, LOC104110868, LOC104110944, LOC104111001, LOC104111076, LOC104111130, LOC104111176, LOC104111183, LOC104111189, LOC104111274, LOC104111424, LOC104111462, LOC104111655, LOC104111694, LOC104111916, LOC104111926, LOC104112028, LOC104112212, LOC104112265, LOC104112267, LOC104112516, LOC104112523,
LOC104112534, LOC104112594, LOC104112615, LOC104112734, LOC104112815, LOC104112829, LOC104112833, LOC104112859, LOC104112967, LOC104112974, LOC104113043, LOC104113094, LOC104113142, LOC104113256, LOC104113348, LOC104113359, LOC104113377, LOC104113446, LOC104113468, LOC104113491, LOC104113537, LOC104113558, LOC104113631, LOC104113681, LOC104113728,
LOC104113848, LOC104113869, LOC104113872, LOC104113949, LOC104114038, LOC104114068, LOC104114214, LOC104114215, LOC104114241, LOC104114371, LOC104114496, LOC104114570, LOC104114600, LOC104114665, LOC104114671, LOC104114686, LOC104114896, LOC104114977, LOC104115026, LOC104115029, LOC104115054, LOC104115100, LOC104115130, LOC104115184, LOC104115207,
LOC104115311, LOC104115351, LOC104115419, LOC104115464, LOC104115508, LOC104115566, LOC104115635, LOC104115740, LOC104115858, LOC104115864, LOC104116000, LOC104116068, LOC104116085, LOC104116088, LOC104116151, LOC104116229, LOC104116230, LOC104116283, LOC104116328, LOC104116591, LOC104116632, LOC104117031, LOC104117110, LOC104117117, LOC104117149,
LOC104117158, LOC104117160, LOC104117204, LOC104117264, LOC104117279, LOC104117479, LOC104117575, LOC104117608, LOC104117849, LOC104117902, LOC104118162, LOC104118193, LOC104118276, LOC104118278, LOC104118294, LOC104118336, LOC104118400, LOC104118455, LOC104118701, LOC104118703, LOC104118712, LOC104118797, LOC104118809, LOC104118854, LOC104118876,
LOC104118903, LOC104118915, LOC104118932, LOC104118969, LOC104118982, LOC104118999, LOC104119027, LOC104119077, LOC104119120, LOC104119181, LOC104119185, LOC104119210, LOC104119214, LOC104119260, LOC104119295, LOC104119352, LOC104119420, LOC104119459, LOC104119488, LOC104119494, LOC104119538, LOC104119556, LOC104119617, LOC104119634, LOC104119730,
LOC104119759, LOC104119789, LOC104119811, LOC104119814, LOC104119949, LOC104120004, LOC104120218, LOC104120238, LOC104120244, LOC104120257, LOC104120263, LOC104120277, LOC104120305, LOC104120336, LOC104120409, LOC104120413, LOC104120482, LOC104120494, LOC104120501, LOC104120512, LOC104120517, LOC104120542, LOC104120549, LOC104120679, LOC104120709,
LOC104120725, LOC104120767, LOC104120872, LOC104120935, LOC104120991, LOC104120992, LOC104121070, LOC104121112, LOC104121157, LOC104121219, LOC104121254, LOC104121557, LOC104121596, LOC104121651, TRNAE-CUC, TRNAK-CUU, TRNAL-AAG, TRNAN-GUU

Regulon: LOC104085407 targets
